GDP-alpha-D-mannose biosynthesis in Tetrahymena thermophila SB210

Class: Nucleotide-sugar biosynthesis. Proteins placed by automatic annotation (unreviewed entries).

Sub-pathway: alpha-D-mannose 1-phosphate from D-fructose 6-phosphate
Step 1 of 2: mannose-6-phosphate isomerase (EC 5.3.1.8). Genes: TTHERM_00684730 (I7MMI6)
  D-mannose 6-phosphate = D-fructose 6-phosphate [RHEA:12356]
Step 2 of 2: phosphomannomutase (EC 5.4.2.8). Genes: TTHERM_00059380 (I7MDE4)
  alpha-D-mannose 1-phosphate = D-mannose 6-phosphate [RHEA:11140]

Not placed at a step:
Other members. Genes: TTHERM_00628710 (Q23RS7)
